Pathway: beta-Lactam resistance - Vitreoscilla stercoraria
KEGG pathway vst01501
Organism: Vitreoscilla stercoraria (Prokaryotes > Bacteria > Betaproteobacteria > Vitreoscilla)
Projected from a reference pathway through KEGG orthologs, so not all of it need apply to this organism.
Class: Human Diseases > Drug resistance: antimicrobial

The beta-lactam antibiotics are the most widely used group of antibiotics, which exert their effect by interfering with the structural crosslinking of peptidoglycans in bacterial cell walls. Over the past decades, a rapid increase in the number of beta-lactam-resistant clinical isolates is observed. Bacterial resistance to beta-lactam antibiotics can be achieved by any of the following strategies: producing inactivating enzymes called beta-lactamases, altering the beta-lactam targets of penicillin-binding proteins (PBPs), reducing transport of beta-lactams into the periplasmic space via changes in porins, and using the mechanisms for exclusion of beta-lactams by way of efflux pumps. Resistance may result from intrinsic properties of organisms, through gene mutations, and through plasmid- and transposon-specified genes.

Interactions and regulation (reference wiring, genes placed by orthology):
* Key: -> activation, -| inhibition, => induced expression, =| repressed expression, --- binding, -+- dissociation, ..> indirect effect, -/- lost interaction, ... state change.
* LVJ81_01610 [porB]/LVJ81_04630 [porB] -> beta-Lactam antibiotics
* beta-Lactam antibiotics -| mrdA; LVJ81_01530 [ftsI]; the complex of LVJ81_01780 [acrB] + LVJ81_01775 [acrA]/LVJ81_07910 [acrA] + LVJ81_08890 [tolC]/LVJ81_07920 [oprM]
* beta-Lactam antibiotics -> LVJ81_02485 [ampG] (indirect effect)
* LVJ81_02485 [ampG] -> nagZ (indirect effect)

Genes:
* LVJ81_01610: porin [K18133]
* LVJ81_04630: porin [K18133]
* LVJ81_02485: MFS transporter [K08218]
* nagZ (LVJ81_02125): beta-N-acetylhexosaminidase [K01207; EC 3.2.1.52]
* LVJ81_05715: RNA ligase RtcB family protein [K18148]
* LVJ81_01775: efflux RND transporter periplasmic adaptor subunit [K03585]
* LVJ81_07910: efflux RND transporter periplasmic adaptor subunit [K03585]
* LVJ81_01780: efflux RND transporter permease subunit [K18138]
* LVJ81_07920: efflux transporter outer membrane subunit [K18139]
* LVJ81_08890: TolC family outer membrane protein [K12340]
* mrdA (LVJ81_08700): penicillin-binding protein 2 [K05515; EC 3.4.16.4]
* LVJ81_01530: penicillin-binding protein 2 [K03587; EC 3.4.16.4]
